A KEGG organism pathway
Organism: Acetobacter oryzifermentans (Prokaryotes > Bacteria > Alphaproteobacteria > Acetobacter)
Projected from a reference pathway through KEGG orthologs, so not all of it need apply to this organism.
Only part of this genome's gene assignments is listed here.

Reaction sequence 1
1) L-Serine => O-Acetyl-L-serine. L-Serine + Acetyl-CoA <=> O-Acetyl-L-serine + CoA (R00586, EC 2.3.1.30). Catalysed by serine O-acetyltransferase: WG31_09135.
2) O-Acetyl-L-serine + Hydrogen sulfide => L-Cysteine. O-Acetyl-L-serine + Hydrogen sulfide <=> L-Cysteine + Acetate (R00897, EC 2.5.1.47). Catalysed by cysteine synthase: WG31_04245, WG31_11485.

Reaction sequence 2
1) Sulfate <=> Adenylyl sulfate. ATP + Sulfate <=> Diphosphate + Adenylyl sulfate (R00529, EC 2.7.7.4). Catalysed by bifunctional enzyme CysN/CysC: WG31_06340; sulfate adenylyltransferase subunit 2: WG31_06335.
2) Adenylyl sulfate => 3'-Phosphoadenylyl sulfate. ATP + Adenylyl sulfate <=> ADP + 3'-Phosphoadenylyl sulfate (R00509, EC 2.7.1.25). Catalysed by bifunctional enzyme CysN/CysC: WG31_06340.
3) 3'-Phosphoadenylyl sulfate => Sulfite. Thioredoxin + 3'-Phosphoadenylyl sulfate <=> Thioredoxin disulfide + Sulfite + Adenosine 3',5'-bisphosphate (R02021, EC 1.8.4.8). Catalysed by phosphoadenosine phosphosulfate reductase: WG31_06330.
4) Sulfite <=> Hydrogen sulfide. Hydrogen sulfide + 3 NADP+ + 3 H2O <=> Sulfite + 3 NADPH + 3 H+ (R00858, EC 1.8.1.2). Catalysed by sulfite reductase (NADPH) hemoprotein beta-component: WG31_06350.

Further reactions
* 3'-Phosphoadenylyl sulfate => Adenylyl sulfate. 3'-Phosphoadenylyl sulfate + H2O <=> Adenylyl sulfate + Orthophosphate (R00508, EC 3.1.3.7). Catalysed by 3'(2'), 5'-bisphosphate nucleotidase: WG31_04100.
* O-Succinyl-L-homoserine + Hydrogen sulfide => Succinate + L-Homocysteine. O-Succinyl-L-homoserine + Hydrogen sulfide <=> L-Homocysteine + Succinate (R01288, EC 2.5.1.-). Catalysed by O-succinylhomoserine sulfhydrylase: WG31_09625.
* Hydrogen sulfide => Polysulfide. n Hydrogen sulfide + n Quinone <=> Polysulfide + n Hydroquinone (R10152, EC 1.8.5.4). Catalysed by sulfide:quinone oxidoreductase: WG31_09690.
* Thiosulfate => Sulfite. Thiosulfate + Cyanide ion <=> Sulfite + Thiocyanate (R01931, EC 2.8.1.1). Catalysed by thiosulfate/3-mercaptopyruvate sulfurtransferase: WG31_02365, WG31_06485.
* L-Homoserine => O-Succinyl-L-homoserine. Succinyl-CoA + L-Homoserine <=> CoA + O-Succinyl-L-homoserine (R01777, EC 2.3.1.46). Catalysed by homoserine O-acetyltransferase/O-succinyltransferase: metX (WG31_03695).
* Taurine => Sulfite. Taurine + 2-Oxoglutarate + Oxygen <=> Sulfite + Aminoacetaldehyde + Succinate + CO2 (R05320, EC 1.14.11.17). Catalysed by taurine dioxygenase: WG31_07410.
* Alkanesulfonate => Sulfite. Alkanesulfonate + Reduced FMN + Oxygen <=> Aldehyde + FMN + Sulfite + H2O (R07210, EC 1.14.14.5). Catalysed by alkanesulfonate monooxygenase: WG31_07255.
* Methanesulfonic acid => Sulfite. Methanesulfonic acid + Reduced FMN + Oxygen <=> FMN + Sulfite + H2O + Formaldehyde (R10206, EC 1.14.14.34, 1.14.14.5). Catalysed by alkanesulfonate monooxygenase: WG31_07255.

Other genes on the map
* WG31_00635: sulfate ABC transporter ATP-binding protein [K02045; EC 7.3.2.3]
* WG31_00645: sulfate/thiosulfate transporter subunit [K02046]
* WG31_07400: ABC transporter permease [K15554]
* WG31_05320: ABC transporter [K15555; EC 7.6.2.14]
* WG31_07395: sulfonate ABC transporter ATP-binding protein [K15555; EC 7.6.2.14]
* WG31_00660: sulfate transporter subunit [K23163]

This pathway is Sulfur metabolism - Acetobacter oryzifermentans.
KEGG pathway asv00920
Class: Metabolism > Energy metabolism

Modules complete in this genome
* Cysteine biosynthesis, serine => cysteine (M00021)
